AMP biosynthesis via de novo pathway in Arthrobacter rhombi

Class: Purine metabolism. Proteins placed by automatic annotation (unreviewed entries).

Sub-pathway: AMP from IMP
Step 1 of 2: adenylosuccinate synthase (EC 6.3.4.4). Genes: purA (FM101_12605, A0A1R4GQY0)
  IMP + L-aspartate + GTP = N(6)-(1,2-dicarboxyethyl)-AMP + GDP + phosphate + 2 H(+) [RHEA:15753]
